One subsystem of EMBL GEMs Sphingopyxis granuli TFA, a genome-scale metabolic model of Sphingopyxis granuli TFA: 16 reactions and 9 genes.
The model file names no subsystems; reactions are grouped by the subsystem or pathway that their identifiers have in BiGG, VMH, KEGG or MetaCyc, so a group may be only a fragment of its pathway.

1. Lysine oxygenase, EC 1.13.12.2
   L-Lysine + O2 -> CO2 + H+ + H2O + 5-Aminopentanamide  (cytosol)

2. APENTAMAH, EC 3.5.1.30
   H2O + 5-Aminopentanamide -> 5-Aminopentanoate + Ammonia  (cytosol)

3. 5-aminopentanoate:2-oxoglutarate aminotransferase, EC 2.6.1.48
   2-Oxoglutarate + 5-Aminopentanoate <-> L-Glutamate + 5-Oxopentanoate  (cytosol)
   Genes: WP_067185522.1

4. 2 aminoadipate transaminase, EC 2.6.1.39
   L-Glutamate + 2 Oxoadipate <-> 2-Oxoglutarate + L 2 Aminoadipate  (cytosol)

5. Glutarate-semialdehyde:NAD+ oxidoreductase, EC 1.2.1.20
   H2O + NAD+ + 5-Oxopentanoate -> 2 H+ + NADH + Glutarate  (cytosol)
   Genes: WP_067113233.1 or WP_067185520.1

6. Glutaryl-CoA synthetase, EC 6.2.1.6
   ATP + CoA + Glutarate -> ADP + Phosphate + Glutaryl-CoA  (cytosol)
   Genes: WP_067181068.1

7. Glutaryl-CoA dehydrogenase (citosol), EC 1.3.99.7
   FAD + H+ + Glutaryl-CoA -> Crotonoyl-CoA + CO2 + FADH2  (cytosol)
   Genes: WP_067182472.1

8. Lysine racemase, EC 5.1.1.9
   L-Lysine <-> D-Lysine  (cytosol)

9. D Lysinepyruvate aminotransferase
   Pyruvate + D-Lysine <-> D-Alanine + 6-Amino-2-oxohexanoate  (cytosol)

10. PPD2CSPp spontaneous cyclization reaction
   6-Amino-2-oxohexanoate <-> H2O + Delta1-Piperideine-2-carboxylate  (cytosol)

11. L PipecolateNADP 2 oxidoreductase, EC 1.5.1.21
   H+ + NADPH + Delta1-Piperideine-2-carboxylate -> NADP+ + L-Pipecolate  (cytosol)

12. L Pipecolateoxygen 1 6 oxidoreductase, EC 1.5.3.7
   O2 + L-Pipecolate -> H+ + Hydrogen peroxide + 2,3,4,5-Tetrahydropyridine-2-carboxylate  (cytosol)
   Genes: WP_067180819.1

13. AAPSAS, EC 1.2.1.31, 1.4.1.18
   H+ + H2O + 2,3,4,5-Tetrahydropyridine-2-carboxylate <-> L 2 Aminoadipate 6 semialdehyde  (cytosol)

14. L-aminoadipate-semialdehyde dehydrogenase (NADH), EC 1.2.1.31
   H2O + NAD+ + L 2 Aminoadipate 6 semialdehyde -> 2 H+ + NADH + L 2 Aminoadipate  (cytosol)
   Genes: WP_067186021.1

15. 2 Oxoadipatelipoamde 2 oxidoreductase decarboxylating and acceptor succinylating, EC 1.2.4.2
   H+ + 2 Oxoadipate + Lipoamide -> CO2 + S-Glutaryldihydrolipoamide  (cytosol)
   Genes: WP_067186896.1

16. Glutaryl CoAdihydrolipoamide S succinyltransferase, EC 2.3.1.61
   CoA + S-Glutaryldihydrolipoamide -> Dihydrolipoamide + Glutaryl-CoA  (cytosol)
   Genes: WP_067181073.1

Genes: WP_067186021.1, WP_067185522.1, WP_067181068.1, WP_067181073.1, WP_067182472.1, WP_067180819.1, WP_067186896.1, WP_067113233.1, WP_067185520.1

Subsystem: Lysine metabolism